# Protein biosynthesis > organelle machinery > plastidial ribosome > large ribosomal subunit proteome > component psRPL15

Organism: Aquilegia oxysepala
Source: MapMan bin assignment (PLAZA 5.0)

Genes assigned to this bin (1):
- Aqoxy3G00293

Identifier: 17.7.2.1.13
Parent bin: Protein biosynthesis > organelle machinery > plastidial ribosome > large ribosomal subunit proteome
